One subsystem of AGORA2 Enterobacter roggenkampii 35734, a genome-scale metabolic model of Enterobacter roggenkampii 35734, version 2.01: 25 reactions and 21 genes.

- 2-Hydroxy-3-keto-5-methylthiopentenyl-1-phosphate -> 2,3-diketo-5-methylthio-1-phosphopentane in the cytosol. 2-Hydroxy-3-keto-5-methylthiopentenyl-1-phosphate isomerase (EC 5.3.2.5), encoded by LI67_RS06775.
- 2,3-diketo-5-methylthio-1-phosphopentane + Water -> 1,2-Dihydroxy-5-(Methylthio)Pent-1-En-3-One + proton + hydrogenphosphate in the cytosol. Acireductone Synthase (Homo Sapiens), encoded by LI67_RS06775.
- 1,2-Dihydroxy-5-(Methylthio)Pent-1-En-3-One + O2 -> 2-keto-4-methylthiobutyrate + Formate + proton in the cytosol. Acireductone Dixoygenase 1 (Homo Sapiens), encoded by LI67_RS06770.
- 2-keto-4-methylthiobutyrate + L-glutamate -> 2-Oxoglutarate + L-methionine in the cytosol. 2-keto-4-methylthiobutyrate transamination (EC 2.6.1.5, 2.6.1.57), encoded by LI67_RS06785.
- ATP + Water + L-methionine -> S-Adenosyl-L-methionine + hydrogenphosphate + Diphosphate in the cytosol. Methionine Adenosyltransferase (EC 2.5.1.6), encoded by LI67_RS19595.
- 5 Methyltetrahydropteroyltri L glutamate + S-Adenosyl-L-homocysteine + proton <-> S-Adenosyl-L-methionine + Tetrahydropteroyltri L glutamate in the cytosol. Methyltransferase (EC 2.1.1.-), encoded by LI67_RS15040 or LI67_RS23250.
- S-Adenosyl-L-methionine + L-homocysteine -> S-Adenosyl-L-homocysteine + proton + L-methionine in the cytosol. homocysteine S-methyltransferase (EC 2.1.1.10), encoded by LI67_RS05485.
- S-Adenosyl-L-homocysteine + Water <-> Adenine + S-Ribosyl-L-homocysteine in the cytosol. S-adenosylhomocysteine nucleosidase reversible (EC 3.2.2.9), encoded by LI67_RS04870 and LI67_RS04870.
- S-Ribosyl-L-homocysteine -> 4,5-dihydroxy-2,3-pentanedione + L-homocysteine in the cytosol. S-ribosylhomocysteine cleavage enzyme (EC 4.4.1.21), encoded by LI67_RS18550.
- L-homocysteine + L-serine -> L-cystathionine + Water in the cytosol. Cystathionine Beta-Synthase (EC 4.2.1.22), encoded by LI67_RS10320.
- L-cystathionine + Water -> L-homocysteine + Ammonium + Pyruvate in the cytosol. cystathionine b-lyase (EC 4.4.1.8), encoded by LI67_RS20415.
- L-homocysteine + S-Methyl-L-methionine -> proton + 2 L-methionine in the cytosol. Homocysteine Methyltransferase (EC 2.1.1.10), encoded by LI67_RS05485.
- L-Methionine Sulfoxide + Reduced thioredoxin <-> Water + L-methionine + Oxidized thioredoxin in the cytosol. L-methionine-S-oxide reductase, reversible (EC 1.8.4.13, 1.8.4.14), encoded by LI67_RS03250.
- 5-Methyltetrahydrofolate + L-homocysteine <-> proton + L-methionine + 5,6,7,8-Tetrahydrofolate in the cytosol. 5-MethyltetrahydrofolateL-homocysteine S-methyltransferase (EC 2.1.1.13), encoded by LI67_RS02020.
- O-Acetyl-L-serine + Reduced thioredoxin + thiosulfate(2-) <-> Acetate + L-cysteine + proton + Sulfite + Oxidized thioredoxin in the cytosol. cysteine synthase (Thiosulfate) (EC 2.5.1.47), encoded by LI67_RS17180.
- L-cysteine + Water -> Hydrogen sulfide + Ammonium + Pyruvate in the cytosol. Cysteine Desulfhydrase (EC 4.4.1.1), encoded by LI67_RS20415.
- O-Acetyl-L-serine + Hydrogen sulfide -> Acetate + L-cysteine + proton in the cytosol. cysteine synthase (EC 2.5.1.47), encoded by LI67_RS17180 or LI67_RS17205.
- O-Acetyl-L-homoserine + L-cysteine -> Acetate + L-cystathionine + proton in the cytosol. O-Acetyl-L-homoserine succinate-lyase (adding cysteine) (EC 2.5.1.48), encoded by LI67_RS23690.
- L-cysteine + O-Succinyl-L-homoserine <-> L-cystathionine + proton + Succinate in the cytosol. O-succinylhomoserine lyase reversible (EC 4.2.99.9), encoded by LI67_RS23690.
- Water + O-Succinyl-L-homoserine <-> 2-Oxobutanoate + proton + Ammonium + Succinate in the cytosol. O-succinylhomoserine lyase (elimination), reversible (EC 4.2.99.9), encoded by LI67_RS23690.
- 5 Methyltetrahydropteroyltri L glutamate + L-homocysteine -> L-methionine + Tetrahydropteroyltri L glutamate in the cytosol. 5 methyltetrahydropteroyltriglutamate homocysteine S methyltransferase (EC 2.1.1.14), encoded by LI67_RS15040 or LI67_RS23250.
- L-homoserine + Succinyl-CoA -> Coenzyme A + O-Succinyl-L-homoserine in the cytosol. homoserine O-succinyltransferase (EC 2.3.1.46), encoded by LI67_RS01995.
- Phosphoadenosine phosphosulfate + Reduced thioredoxin -> 2 proton + adenosine 3,5-bismonophosphate(4-) + Sulfite + Oxidized thioredoxin in the cytosol. RE3009C, encoded by unknown gene and LI67_RS18935.
- Acetyl-CoA + L-serine -> O-Acetyl-L-serine + Coenzyme A in the cytosol. Serine acetyltransferase (EC 2.3.1.30), encoded by LI67_RS01465.
- L-serine -> Ammonium + Pyruvate in the cytosol. L-Serine Ammonia-Lyase Ec:4.3.1.17, encoded by (LI67_RS12435 or LI67_RS19065) and (LI67_RS12435 or LI67_RS19065).

Genes: LI67_RS15040, LI67_RS23250, LI67_RS04870, LI67_RS20415, LI67_RS17180, LI67_RS17205, LI67_RS10320, LI67_RS06770, LI67_RS06775, LI67_RS05485, LI67_RS01995, LI67_RS19595, LI67_RS23690, LI67_RS03250, LI67_RS02020, LI67_RS18935, LI67_RS18550, LI67_RS01465, LI67_RS06785, LI67_RS12435, LI67_RS19065

Subsystem: Methionine and cysteine metabolism